XMP biosynthesis via salvage pathway in Martinezella lusitana

Class: Purine metabolism. Proteins placed by automatic annotation (unreviewed entries).

Sub-pathway: XMP from xanthine
Step 1 of 1: xanthine phosphoribosyltransferase (EC 2.4.2.22); hypoxanthine phosphoribosyltransferase (EC 2.4.2.8). Genes: gpt (GA0061101_10556, A0A1C3VDW1), gpt (GR212_08215, A0A6L9U4T8), gpt (GGD46_000821, A0A7X0MC49)
  XMP + diphosphate = xanthine + 5-phospho-alpha-D-ribose 1-diphosphate [RHEA:10800]
  GMP + diphosphate = guanine + 5-phospho-alpha-D-ribose 1-diphosphate [RHEA:25424]
  IMP + diphosphate = hypoxanthine + 5-phospho-alpha-D-ribose 1-diphosphate [RHEA:17973]
